Ovarian steroidogenesis - Oryctolagus cuniculus (rabbit)
KEGG pathway ocu04913
Organism: Oryctolagus cuniculus (rabbit) (Eukaryotes > Animals > Mammals > Lagomorpha)
Projected from a reference pathway through KEGG orthologs, so not all of it need apply to this organism.
Class: Organismal Systems > Endocrine system

The ovarian steroids, 17-beta estradiol (E2) and progesterone (P4), are critical for normal uterine function, establishment and maintenance of pregnancy, and mammary gland development. Furthermore, the local effects that are essential for normal ovarian physiology are dependent on the endocrine, paracrine, and autocrine actions of E2, P4, and androgens. In most mammals (including humans and mice), ovarian steroidogenesis occurs according to the two-cell/two-gonadotropin theory. This theory describes how granulosa and theca cells work together to make the ovarian steroids. Theca cells respond to LH signaling by increasing the expression of enzymes necessary for the conversion of cholesterol to androgens, such as androstenedione (A) and testosterone (T). Granulosa cells respond to FSH signaling by increasing the expression of enzymes necessary for the conversion of theca-derived androgens into estrogens (E2 and estrone).

## Interactions and regulation (reference wiring, genes placed by orthology)
* CGA/LHB activates LHCGR.
* LHCGR activates GNAS/100346323 [GNAS].
* GNAS/100346323 [GNAS] activates ADCY2 group (ADCY2, ADCY3, ADCY4, ADCY5, ADCY6, ADCY7, ADCY8, ADCY9, 103347035 [ADCY1]) and PLA2G4A group (PLA2G4A, PLA2G4F, PLA2G4D, PLA2G4E, PLA2G4C, PLA2G4B).
* ADCY2 group activates 3',5'-Cyclic AMP.
* 3',5'-Cyclic AMP activates PRKACA/PRKACB, PLA2G4A group and ACOT1 group (ACOT1, ACOT2, 100343752 [ACOT1_2_4], 100344005 [ACOT1_2_4]).
* PRKACA/PRKACB indirectly induces expression of STAR, CYP17A1 and 100346986 [HSD3B]/100347914 [HSD3B].
* IGF1 activates IGF1R.
* CGA/FSHB activates FSHR.
* FSHR activates GNAS/100346323 [GNAS].
* PRKACA/PRKACB indirectly induces expression of CYP19A1, HSD17B2/108176284 [AKR1C3] and HSD17B1/HSD17B7/100349261 [HSD17B7].

## Genes
* IGF1 (100008668): insulin like growth factor 1 [K05459]
* PLA2G4A (100008748): phospholipase A2 group IVA [K16342; EC 3.1.1.4]
* HSD17B7 (100008778): hydroxysteroid 17-beta dehydrogenase 7 [K13373; EC 1.1.1.62, 1.1.1.270]
* PRKACA (100008815): protein kinase cAMP-activated catalytic subunit alpha [K04345; EC 2.7.11.11]
* GNAS (100008904): GNAS complex locus [K04632]
* INSR (100008911): insulin receptor [K04527; EC 2.7.10.1]
* FSHB (100008946): follicle stimulating hormone beta subunit [K05250]
* LDLR (100009086): low-density lipoprotein receptor precursor [K12473]
* ADCY2 (100009201): adenylate cyclase 2 [K08042; EC 4.6.1.1]
* PTGS2 (100009248): prostaglandin-endoperoxide synthase 2 [K11987; EC 1.14.99.1]
* ADCY5 (100009315): adenylate cyclase 5 [K08045; EC 4.6.1.1]
* LHB (100009427): luteinizing hormone beta polypeptide [K08521]
* HSD17B1 (100009478): hydroxysteroid 17-beta dehydrogenase 1 [K00044; EC 1.1.1.62]
* CGA (100009481): glycoprotein hormones, alpha polypeptide [K08522]
* SCARB1 (100009590): scavenger receptor class B member 1 [K13885]
* IGF1R (100144342): insulin like growth factor 1 receptor [K05087; EC 2.7.10.1]
* CYP2J2 (100301544): cytochrome P450, family 2, subfamily J, polypeptide 1 [K07418; EC 1.14.14.1, 1.14.14.73, 1.14.14.74, 1.14.14.75]
* CYP19A1 (100328545): cytochrome P450, family 19, subfamily A, polypeptide 1 [K07434; EC 1.14.14.14]
* CYP1A1 (100328613): polycyclic hydrocarbon-inducible cytochrome P450c [K07408; EC 1.14.14.1]
* ADCY8 (100337882): adenylate cyclase 8 [K08048; EC 4.6.1.1]
* PLA2G4F (100340517): phospholipase A2 group IVF [K16342; EC 3.1.1.4]
* PLA2G4D (100340775): phospholipase A2 group IVD [K16342; EC 3.1.1.4]
* ADCY9 (100340877): adenylate cyclase 9 [K08049; EC 4.6.1.1]
* PLA2G4E (100341033): phospholipase A2 group IVE [K16342; EC 3.1.1.4]
* PLA2G4C (100341237): phospholipase A2 group IVC [K16342; EC 3.1.1.4]
* ALOX5 (100341714): arachidonate 5-lipoxygenase [K00461; EC 1.13.11.34]
* PRKACB (100342212): protein kinase cAMP-activated catalytic subunit beta [K04345; EC 2.7.11.11]
* FSHR (100343287): follicle stimulating hormone receptor [K04247]
* 100343752: acyl-coenzyme [K01068; EC 3.1.2.2]
* ADCY3 (100343958): adenylate cyclase 3 [K08043; EC 4.6.1.1]
* 100344005: acyl-coenzyme [K01068; EC 3.1.2.2]
* ACOT1 (100344258): acyl-coenzyme [K01068; EC 3.1.2.2]
* ACOT2 (100344509): acyl-coenzyme [K01068; EC 3.1.2.2]
* CYP11A1 (100345737): cytochrome P450, family 11, subfamily A, polypeptide 1 [K00498; EC 1.14.15.6]
* 100346323: neuroendocrine secretory protein 55-like [K04632]
* CYP17A1 (100346394): steroid 17-alpha-hydroxylase/17 [K00512; EC 1.14.14.19, 1.14.14.32]
* ADCY4 (100346742): adenylate cyclase 4 [K08044; EC 4.6.1.1]
* 100346986: 3 beta-hydroxysteroid dehydrogenase/Delta 5-->4-isomerase [K00070; EC 1.1.1.145, 5.3.3.1]
* 100347914: 3 beta-hydroxysteroid dehydrogenase/Delta 5-->4-isomerase [K00070; EC 1.1.1.145, 5.3.3.1]
* 100349261: 3-keto-steroid reductase [K13373; EC 1.1.1.62, 1.1.1.270]
* LHCGR (100349903): luteinizing hormone/choriogonadotropin receptor [K04248]
* STAR (100353723): steroidogenic acute regulatory protein, mitochondrial [K16931]
* ADCY6 (100354934): adenylate cyclase 6 [K08046; EC 4.6.1.1]
* BMP6 (100354948): bone morphogenetic protein 6 [K16620]
* BMP15 (100355411): bone morphogenetic protein 15 [K05498]
* ADCY7 (100357357): adenylate cyclase 7 [K08047; EC 4.6.1.1]
* CYP1B1 (100358590): cytochrome P450 1B1 [K07410; EC 1.14.14.1]
* HSD17B2 (100358604): hydroxysteroid 17-beta dehydrogenase 2 [K13368; EC 1.1.1.62, 1.1.1.239]
* PLA2G4B (100533118): phospholipase A2 group IVB [K16342; EC 3.1.1.4]
* 103347035: adenylate cyclase type 1 [K08041; EC 4.6.1.1]
* 108176284: aldo-keto reductase family 1 member C15-like isoform X1 [K04119; EC 1.1.1.51, 1.1.1.188, 1.1.1.213, 1.1.1.357]
* 127489545: cytochrome P450 1A1-like [K07408; EC 1.14.14.1]

## Compounds on the reference map, across all species
Cholesterol; Arachidonate; Androstenedione; Progesterone; Estrone; Testosterone; 3',5'-Cyclic AMP; Prostaglandin F2alpha; Estradiol-17beta; 17alpha-Hydroxyprogesterone; Dehydroepiandrosterone; Pregnenolone; Arachidonyl-CoA; Cholesterol ester; Androstenediol; 17alpha-Hydroxypregnenolone; 2-Hydroxyestradiol; 5(S)-HPETE; 15(S)-HPETE; 4-Hydroxy-17beta-estradiol; 5,6-EET; 8,9-EET; 11,12-EET; 12(S)-HETE

## Related pathways
* Steroid hormone biosynthesis; TGF-beta signaling pathway; Insulin signaling pathway; GnRH signaling pathway

## References
* Havelock JC et al. Ovarian granulosa cell lines. Mol Cell Endocrinol 228:67-78 (2004) doi:10.1016/j.mce.2004.04.018
* Stocco DM et al. Multiple signaling pathways regulating steroidogenesis and steroidogenic acute regulatory protein expression: more complicated than we thought. Mol Endocrinol 19:2647-59 (2005) doi:10.1210/me.2004-0532
* Wen X et al. Estradiol, progesterone, testosterone profiles in human follicular fluid and cultured granulosa cells from luteinized pre-ovulatory follicles. Reprod Biol Endocrinol 8:117 (2010) doi:10.1186/1477-7827-8-117
* Erickson GF and Shimasaki S. The physiology of folliculogenesis: the role of novel growth factors. Fertil Steril 76:943-9 (2001) doi:10.1016/S0015-0282(01)02859-X
* Wood JR and Strauss JF 3rd. Multiple signal transduction pathways regulate ovarian steroidogenesis. Rev Endocr Metab Disord 3:33-46 (2002) doi:10.1023/A:1012748718150
* Drummond AE. The role of steroids in follicular growth. Reprod Biol Endocrinol 4:16 (2006) doi:10.1186/1477-7827-4-16
* Craig ZR et al. Endocrine-disrupting chemicals in ovarian function: effects on steroidogenesis, metabolism and nuclear receptor signaling. Reproduction 142:633-46 (2011) doi:10.1530/REP-11-0136
* Young JM and McNeilly AS. Theca: the forgotten cell of the ovarian follicle. Reproduction 140:489-504 (2010) doi:10.1530/REP-10-0094
* Diamanti-Kandarakis E et al. Defects in insulin signaling pathways in ovarian steroidogenesis and other tissues in polycystic ovary syndrome (PCOS). J Steroid Biochem Mol Biol 109:242-6 (2008) doi:10.1016/j.jsbmb.2008.03.014
* Spicer LJ. Receptors for insulin-like growth factor-I and tumor necrosis factor-alpha are hormonally regulated in bovine granulosa and thecal cells. Anim Reprod Sci 67:45-58 (2001) doi:10.1016/S0378-4320(01)00114-2
* Wang X and Stocco DM. Cyclic AMP and arachidonic acid: a tale of two pathways. Mol Cell Endocrinol 158:7-12 (1999) doi:10.1016/S0303-7207(99)00130-6
* Wang X et al. The involvement of epoxygenase metabolites of arachidonic acid in cAMP-stimulated steroidogenesis and steroidogenic acute regulatory protein gene expression. J Endocrinol 190:871-8 (2006) doi:10.1677/joe.1.06933
* Miyoshi T et al. Differential regulation of steroidogenesis by bone morphogenetic proteins in granulosa cells: involvement of extracellularly regulated kinase signaling and oocyte actions in follicle-stimulating hormone-induced estrogen production. Endocrinology 148:337-45 (2007) doi:10.1210/en.2006-0966
* Otsuka F et al. Biological function and cellular mechanism of bone morphogenetic protein-6 in the ovary. J Biol Chem 276:32889-95 (2001) doi:10.1074/jbc.M103212200
* Shimasaki S et al. The bone morphogenetic protein system in mammalian reproduction. Endocr Rev 25:72-101 (2004) doi:10.1210/er.2003-0007
* Lukacik P et al. Structure and function of human 17beta-hydroxysteroid dehydrogenases. Mol Cell Endocrinol 248:61-71 (2006) doi:10.1016/j.mce.2005.12.007
